MapMan bin: Multi-process regulation > SnRK1-kinase regulatory system > SnRK1 protein kinase complex
Species: Musa acuminata
Database: MapMan bin assignment (PLAZA 5.0)
Identifier: 27.3.1
Parent bin: Multi-process regulation > SnRK1-kinase regulatory system
Child terms with annotated genes: Multi-process regulation > SnRK1-kinase regulatory system > SnRK1 protein kinase complex > catalytic subunit alpha (3); Multi-process regulation > SnRK1-kinase regulatory system > SnRK1 protein kinase complex > regulatory subunit beta (8); Multi-process regulation > SnRK1-kinase regulatory system > SnRK1 protein kinase complex > regulatory subunit gamma (4); Multi-process regulation > SnRK1-kinase regulatory system > SnRK1 protein kinase complex > regulatory subunit betagamma (5)

Multi-process regulation > SnRK1-kinase regulatory system > SnRK1 protein kinase complex > catalytic subunit alpha (3):
Ma01_g02460 Ma10_g08280 Ma00_g00400

Multi-process regulation > SnRK1-kinase regulatory system > SnRK1 protein kinase complex > regulatory subunit beta (8):
Ma00_g04650, Ma03_g09170, Ma03_g27220, Ma04_g33350, Ma04_g36820, Ma05_g15440, Ma08_g22370, Ma08_g27030

Multi-process regulation > SnRK1-kinase regulatory system > SnRK1 protein kinase complex > regulatory subunit gamma (4):
Ma07_g25350, Ma01_g22870, Ma03_g20440, Ma02_g10890

Multi-process regulation > SnRK1-kinase regulatory system > SnRK1 protein kinase complex > regulatory subunit betagamma (5):
Ma08_g06570, Ma05_g17950, Ma03_g25190, Ma02_g03560, Ma11_g18840
